Organism: Ostreococcus lucimarinus
Source: OlucimarinusCyc enzyme list, placed on PMN pathways by enzyme name (computationally predicted pathway/genome database)

Steps:
1. H+ + H2O + cytidine => uridine + ammonium (EC 3.5.4.5)
   enzyme: cytidine deaminase, encoded by GWEUK.5.350.1
2. uridine + H2O => D-ribofuranose + uracil (EC 3.2.2.3)
   enzyme: uridine nucleosidase, encoded by EUGENE.0100010203, E_GWEUK.5.320.1
3. 5-phospho-α-D-ribose 1-diphosphate + uracil => diphosphate + UMP (EC 2.4.2.9)
   enzyme: uracil phosphoribosyltransferase, encoded by C_CHR_160078, EUGENE.0700010355
4. uridine + ATP => H+ + UMP + ADP (EC 2.7.1.48)
   enzyme: uridine kinase, encoded by OST_08_013_070, E_GWEUK.14.53.1, C_CHR_160078
   follows step 1
5. cytidine + ATP => CMP + ADP + H+ (EC 2.7.1.48, 2.7.1.213)
   enzyme: cytidine kinase, encoded by FGENESH1_PG.C_CHR_15000127
6. ATP + UMP => ADP + UDP (EC 2.7.4.22, 2.7.4.14)
   enzyme: UMP kinase, encoded by FGENESH1_PM.C_CHR_15000038, E_GWEUK.1.674.1
7. ATP + UDP => ADP + UTP (EC 2.7.4.6)
   no enzyme is linked to this step in the database
8. ATP + UTP + L-glutamine + H2O => 2 H+ + ADP + phosphate + CTP + L-glutamate (EC 6.3.4.2)
   enzyme: CTP synthetase, encoded by EUGENE.0100010387
9. ATP + CMP <=> ADP + CDP (EC 2.7.4.14, 2.7.4.25)
   enzyme: CMP kinase, encoded by E_GWEUK.1.674.1
10. ATP + CDP => ADP + CTP (EC 2.7.4.6)
   no enzyme is linked to this step in the database

Genes (11): GWEUK.5.350.1, EUGENE.0100010203, E_GWEUK.5.320.1, C_CHR_160078, EUGENE.0700010355, OST_08_013_070, E_GWEUK.14.53.1, FGENESH1_PG.C_CHR_15000127, FGENESH1_PM.C_CHR_15000038, E_GWEUK.1.674.1, EUGENE.0100010387

This is the pathway superpathway of pyrimidine ribonucleosides salvage

Identifier: PWY-7196
Pathway class: Pyrimidine Nucleotide Salvage
Sub-pathways: CMP phosphorylation; UTP and CTP de novo biosynthesis; pyrimidine nucleobases salvage I; pyrimidine ribonucleosides salvage I; pyrimidine ribonucleosides salvage II
Linked pathways: cytidine -> transport
Evidence in the reference record: computational

Summary (from the reference record of this pathway):
General Background The essential ribonucleoside triphosphates (UTP and CTP) can be synthesized either de novo (see superpathway of pyrimidine ribonucleotides de novo biosynthesis) or by utilizing free pyrimidine bases (uracil and cytosine) or their nucleosides (uridine and cytidine) by importing them from the environment. Both free bases and nucleosides can be imported into the cell by specialized transporters [PMID 8982282, 22616996, 22857534]. On the other hand, nucleotides (which are phosphorylated) can not be imported due to their negative charge, and thus can not be salvaged from the environment. Salvage is very important for many types of organisms and cells. Studies with the plant Arabidopsis thaliana showed that uracil salvage is necessary for early development [PMID 19563437] and that uridine salvage plays a crucial role in photoassimilate allocation and partioning [PMID 21828290]. The inability to salvage uracil caused a light-dependent dramatic pale-green to albino phenotype, dwarfism and the inability to produce viable progeny in loss-of-function mutants [PMID 19563437]. In mammals it is generally accepted that only the liver and kidney maintain de novo pyrimidine and purine synthesis, and supply other tissues and organs, including the brain, with pyrimidine nucleosides (mainly uridine) and purine nucleosides and bases for nucleotide synthesis [PMID 11782482, 15772079, 16769123]. Any of the pyrimidine bases and pyrimidine nucleosides can in theory serve as a total source of pyrimidine for ribonucleoside triphosphates biosynthesis (and subsequently for deoxyribonucleoside triphosphates synthesis). It is well documented that yeast prefer to salvage nucleobases, while animals prefer the salvage of nucleosides. About This Pathway This superpathway combines multiple routes in which some organisms (including bacteria, yeast and plants) can salvage the pyrimidine ribonucleosides cytidine and uridine and convert them to the ribonucleotide UMP, which can serve as a precursor for the synthesis of all other pyrimidine nucleotides. Since most of the salvage enzymes have higher activity with uridine, most of the available cytidine is coverted to uridine by cytidine deaminase, EC 3.5.4.5, cytidine deaminase. Uridine is then converted to UMP in one of two routes. In the first route, this transformation is achieved in a single step by the enzyme uridine kinase (EC 2.7.1.48). In most organisms this enzyme is also active with cytidine, and thus can form CMP as well (although this has not been shown yet for the plant enzymes). In the second route, uridine is first hydrolyzed to the nucleobase uracil by uridine nucleosidase (EC 3.2.2.3), and the nucleobase is phosphoribosylated to UMP by the enzyme uracil phosphoribosyltransferase (EC 2.4.2.9). Mammals have not been included in this superpathway, since they do not have the enzyme uridine nucleosidase and thus can not convert uridine to uracil. They do utilize a nucleoside kinase-based pathway (see pyrimidine nucleobases salvage I).
